One subsystem of Gut microbiome atlas model msp_0830, a genome-scale metabolic model of unclassified Rhodospirillaceae (metagenomic species pangenome msp_0830): 3 reactions.
The model file names no subsystems; reactions are grouped by the subsystem or pathway that their identifiers have in BiGG, VMH, KEGG or MetaCyc, so a group may be only a fragment of its pathway.

1. N-Formyl-L-glutamate amidohydrolase, EC 3.5.1.68
   H2O + N-Formyl-L-glutamate ⇌ L-Glutamate + Formate  (cytosol)

2. L-Histidinol-phosphate phosphohydrolase, EC 3.1.3.15
   H2O + L-histidinol-phosphate → Phosphate + H+ + L-Histidinol  (cytosol)

3. Imidazole-glycerol-3-phosphate synthase, EC 2.4.2.-, 4.1.3.-, 4.3.2.10
   L-Glutamine + phosphoribulosylformimino-AICAR-phosphate → L-Glutamate + H+ + D-erythro-imidazol-glycerol-phosphate + AICAR  (cytosol)

Subsystem: Histidine metabolism